L-tryptophan biosynthesis in Terasakiella magnetica

Class: Amino-acid biosynthesis. Proteins placed by automatic annotation (unreviewed entries).

Sub-pathway: L-tryptophan from chorismate
Step 1 of 5: anthranilate synthase (EC 4.1.3.27). Genes: trpE (MTBPR1_10299, A0A1C3RCV8)
  chorismate + L-glutamine = anthranilate + pyruvate + L-glutamate + H(+) [RHEA:21732]
Step 2 of 5: anthranilate phosphoribosyltransferase (EC 2.4.2.18). Genes: trpD (MTBPR1_10293, A0A1C3RCP3)
  N-(5-phospho-beta-D-ribosyl)anthranilate + diphosphate = 5-phospho-alpha-D-ribose 1-diphosphate + anthranilate [RHEA:11768]
Step 3 of 5: phosphoribosylanthranilate isomerase (EC 5.3.1.24). Genes: trpF (MTBPR1_40108, A0A1C3RIK1)
  N-(5-phospho-beta-D-ribosyl)anthranilate = 1-(2-carboxyphenylamino)-1-deoxy-D-ribulose 5-phosphate [RHEA:21540]
Step 4 of 5: indole-3-glycerol-phosphate synthase (EC 4.1.1.48). Genes: trpC (MTBPR1_10292, A0A1C3RCP5)
  1-(2-carboxyphenylamino)-1-deoxy-D-ribulose 5-phosphate + H(+) = (1S,2R)-1-C-(indol-3-yl)glycerol 3-phosphate + CO2 + H2O [RHEA:23476]
Step 5 of 5: tryptophan synthase (EC 4.2.1.20). Genes: trpB (MTBPR1_20354, A0A1C3RGS0), trpA (MTBPR1_40110, A0A1C3RII0), trpB (MTBPR1_40109, A0A1C3RII8)
  (1S,2R)-1-C-(indol-3-yl)glycerol 3-phosphate + L-serine = D-glyceraldehyde 3-phosphate + L-tryptophan + H2O [RHEA:10532]
